Tetrahydrofolate biosynthesis in Parendozoicomonas haliclonae

Class: Cofactor biosynthesis. Proteins placed by automatic annotation (unreviewed entries).

Sub-pathway: 2-amino-4-hydroxy-6-hydroxymethyl-7,8-dihydropteridine diphosphate from 7,8-dihydroneopterin triphosphate
Step 3 of 4: dihydroneopterin aldolase (EC 4.1.2.25). Genes: folB (EHSB41UT_00057, A0A1X7AG00)
  7,8-dihydroneopterin = 6-hydroxymethyl-7,8-dihydropterin + glycolaldehyde [RHEA:10540]

Sub-pathway: 7,8-dihydrofolate from 2-amino-4-hydroxy-6-hydroxymethyl-7,8-dihydropteridine diphosphate and 4-aminobenzoate
Step 1 of 2: dihydropteroate synthase (EC 2.5.1.15). Genes: folP (EHSB41UT_00038, A0A1X7ADE9)
  (7,8-dihydropterin-6-yl)methyl diphosphate + 4-aminobenzoate = 7,8-dihydropteroate + diphosphate [RHEA:19949]
Step 2 of 2: tetrahydrofolate synthase (EC 6.3.2.17); dihydrofolate synthase (EC 6.3.2.12). Genes: folC (EHSB41UT_02434, A0A1X7AK50)
  (6S)-5,6,7,8-tetrahydrofolyl-(gamma-L-Glu)(n) + L-glutamate + ATP = (6S)-5,6,7,8-tetrahydrofolyl-(gamma-L-Glu)(n+1) + ADP + phosphate + H(+) [RHEA:10580]
  7,8-dihydropteroate + L-glutamate + ATP = 7,8-dihydrofolate + ADP + phosphate + H(+) [RHEA:23584]
  10-formyltetrahydrofolyl-(gamma-L-Glu)(n) + L-glutamate + ATP = 10-formyltetrahydrofolyl-(gamma-L-Glu)(n+1) + ADP + phosphate + H(+) [RHEA:51904]
  (6R)-5,10-methylenetetrahydrofolyl-(gamma-L-Glu)(n) + L-glutamate + ATP = (6R)-5,10-methylenetetrahydrofolyl-(gamma-L-Glu)(n+1) + ADP + phosphate + H(+) [RHEA:51912]

Sub-pathway: 5,6,7,8-tetrahydrofolate from 7,8-dihydrofolate
Step 1 of 1: dihydrofolate reductase (EC 1.5.1.3). Genes: dhfrIII (EHSB41UT_00985, A0A1X7AG34)
  (6S)-5,6,7,8-tetrahydrofolate + NADP(+) = 7,8-dihydrofolate + NADPH + H(+) [RHEA:15009]

Not placed at a step:
Other members. Genes: EHSB41UT_00058 (A0A1X7ADZ8), folK (EHSB41UT_01833, A0A1X7AIU9)
